Organism: Alistipes finegoldii DSM 17242, genome GCF_000265365.1 (Bacteroidota); 2 of 24 orthologous groups of one pathway present.

- BtuR, ATP:corrinoid adenosyltransferase (COG2109; EC 2.5.1.17): ALFI_RS11015 (WP_014775870.1, 179 aa)
- PduO, Cob(II)alamin adenosyltransferase (COG2096; EC 2.5.1.17): ALFI_RS13570 (WP_009598082.1, 183 aa)
Not found in this genome: CysG (COG0007), CobF (COG2243), CobJ (COG1010), CobM (COG2875), CobK (COG2099), CobL (COG2241), CobL (COG2242), CobH (COG2082), CobB (COG1797), CobN (COG1429), CobT2 (COG4547), CobQ (COG1492), CbiB (COG1270), CobY (COG2266), CobU (COG2087), CobS (COG0368), CbiK (COG4822), SirB (COG2138), CbiG (COG2073), CbiD (COG1903), CobT (COG2038), CbiZ (COG1865)

Pathway or system: Cobalamine/B12 biosynthesis.
